A KEGG organism pathway
Organism: Thermoproteus tenax (Prokaryotes > Archaea > Thermoproteota > Thermoproteus)
The steps and any description are KEGG's general ones. This genome's genes are matched to them by orthology.

Reaction sequence 1 (genes listed for only part of it):
Step 1: L-Aspartate => 4-Phospho-L-aspartate. ATP + L-Aspartate <=> ADP + 4-Phospho-L-aspartate (R00480, EC 2.7.2.4). Catalysed by aspartate kinase: lysC (TTX_2010).
Step 2: 4-Phospho-L-aspartate => L-Aspartate 4-semialdehyde. L-Aspartate 4-semialdehyde + Orthophosphate + NADP+ <=> 4-Phospho-L-aspartate + NADPH + H+ (R02291, EC 1.2.1.11). Catalysed by aspartate-semialdehyde dehydrogenase: asd (TTX_2009).
Step 3: L-Aspartate 4-semialdehyde <=> L-Homoserine. L-Homoserine + NAD+ <=> L-Aspartate 4-semialdehyde + NADH + H+ (R01773, EC 1.1.1.3). Catalysed by homoserine dehydrogenase: hom (TTX_2007). Alternatively: L-Homoserine + NADP+ <=> L-Aspartate 4-semialdehyde + NADPH + H+ (R01775, EC 1.1.1.3). Catalysed by homoserine dehydrogenase: hom.
Step 4: L-Homoserine <=> O-Succinyl-L-homoserine. Reaction R01777. No gene is listed for this step.
Step 5: O-Succinyl-L-homoserine => L-Cystathionine. O-Succinyl-L-homoserine + L-Cysteine <=> L-Cystathionine + Succinate (R03260, EC 2.5.1.48). Catalysed by cystathionine gamma-synthase: ctH (TTX_2096).
Step 6: From the product of step 3: L-Homoserine => O-Phospho-L-homoserine. ATP + L-Homoserine <=> ADP + O-Phospho-L-homoserine (R01771, EC 2.7.1.39). Catalysed by homoserine kinase: thrB (TTX_0477).
Step 7: O-Phospho-L-homoserine => L-Cystathionine. Reaction R13363. No gene is listed for this step.
Step 8: L-Cystathionine => L-Homocysteine. Reaction R01286. No gene is listed for this step.
Step 9: L-Homocysteine => L-Methionine. 5-Methyltetrahydropteroyltri-L-glutamate + L-Homocysteine <=> Tetrahydropteroyltri-L-glutamate + L-Methionine (R04405, EC 2.1.1.14). Catalysed by 5-methyltetrahydropteroyltriglutamate--homocysteine methyltransferase: metE (TTX_1021).

Reaction sequence 2 (genes listed for only part of it):
Step 1: L-Methionine => S-Adenosyl-L-methionine. Orthophosphate + Diphosphate + S-Adenosyl-L-methionine <=> ATP + L-Methionine + H2O (R00177, EC 2.5.1.6). Catalysed by S-adenosylmethionine synthetase: maT (TTX_1666).
Step 2: S-Adenosyl-L-methionine => S-Adenosyl-L-homocysteine. S-Adenosyl-L-methionine + DNA cytosine <=> S-Adenosyl-L-homocysteine + 5-Methylcytosine in DNA (R04858, EC 2.1.1.37). Catalysed by DNA (cytosine-5)-methyltransferase 1: dcm (TTX_1492).
Step 3: S-Adenosyl-L-homocysteine => L-Homocysteine. S-Adenosyl-L-homocysteine + H2O <=> Adenosine + L-Homocysteine (R00192, EC 3.13.2.1). Catalysed by adenosylhomocysteinase: ahcY (TTX_1629).
Step 4: L-Serine + L-Homocysteine => L-Cystathionine. Reaction R01290. No gene is listed for this step.

Further reactions:
- S-Adenosyl-L-methionine => S-Adenosylmethioninamine. S-Adenosyl-L-methionine + H+ <=> S-Adenosylmethioninamine + CO2 (R00178, EC 4.1.1.50). Catalysed by S-adenosylmethionine decarboxylase: speD (TTX_1050), speH2 (TTX_1539).
- S-Adenosylmethioninamine => 5'-Methylthioadenosine. S-Adenosylmethioninamine + Putrescine <=> 5'-Methylthioadenosine + Spermidine (R01920, EC 2.5.1.16). Catalysed by spermidine synthase: speE (TTX_0459).
- 5'-Methylthioadenosine => S-Methyl-5-thio-D-ribose 1-phosphate. 5'-Methylthioadenosine + Orthophosphate <=> Adenine + S-Methyl-5-thio-D-ribose 1-phosphate (R01402, EC 2.4.2.28). Catalysed by 5'-methylthioadenosine phosphorylase: TTX_1044, mtaP (TTX_1994).
- S-Methyl-5-thio-D-ribose 1-phosphate <=> S-Methyl-5-thio-D-ribulose 1-phosphate (R04420, EC 5.3.1.23). Catalysed by methylthioribose-1-phosphate isomerase: TTX_0740.
- O-Acetyl-L-homoserine => L-Homocysteine. O-Acetyl-L-homoserine + Thiosulfate + Thioredoxin + H+ <=> L-Homocysteine + Sulfite + Thioredoxin disulfide + Acetate (R02026). Catalysed by cystathionine gamma-synthase: ctH.
- O-Acetyl-L-homoserine => L-Cystathionine. O-Acetyl-L-homoserine + L-Cysteine <=> L-Cystathionine + Acetate (R03217, EC 2.5.1.48). Catalysed by cystathionine gamma-synthase: ctH.
- O-Succinyl-L-homoserine => 2-Oxobutanoate. O-Succinyl-L-homoserine + H2O <=> 2-Oxobutanoate + Succinate + Ammonia (R00999, EC 2.5.1.48). Catalysed by cystathionine gamma-synthase: ctH.
- 2-Oxobutanoate <=> (S)-2-Aminobutanoate. (S)-2-Aminobutanoate + 2-Oxoglutarate <=> 2-Oxobutanoate + L-Glutamate (R10991, EC 2.6.1.42). Catalysed by branched-chain amino acid aminotransferase: ilvE (TTX_0133).
- O-Succinyl-L-homoserine => L-Homocysteine. O-Succinyl-L-homoserine + Hydrogen sulfide <=> L-Homocysteine + Succinate (R01288, EC 2.5.1.48). Catalysed by cystathionine gamma-synthase: ctH.
- 3-Sulfino-L-alanine => 3-Sulfinylpyruvate. 3-Sulfino-L-alanine + 2-Oxoglutarate <=> 3-Sulfinylpyruvate + L-Glutamate (R02619, EC 2.6.1.1). Catalysed by aspartate aminotransferase: aspC (TTX_0849), aspB-2 (TTX_1750).
- L-Cysteine <=> Mercaptopyruvate. L-Cysteine + 2-Oxoglutarate <=> Mercaptopyruvate + Glutamate (R00896, EC 2.6.1.1). Catalysed by aspartate aminotransferase: aspC, aspB-2.
- L-Cysteate <=> 3-Sulfopyruvate. L-Cysteate + 2-Oxoglutarate <=> 3-Sulfopyruvate + L-Glutamate (R02433, EC 2.6.1.1). Catalysed by aspartate aminotransferase: aspC, aspB-2.
- 3-Phosphonooxypyruvate <=> 3-Phospho-D-glycerate. 3-Phospho-D-glycerate + NAD+ <=> 3-Phosphonooxypyruvate + NADH + H+ (R01513, EC 1.1.1.95). Catalysed by D-3-phosphoglycerate dehydrogenase / 2-oxoglutarate reductase: serA (TTX_2093).
- (2R)-3-Sulfolactate <=> 3-Sulfopyruvate. (2R)-3-Sulfolactate + NAD+ <=> 3-Sulfopyruvate + NADH + H+ (R07136, EC 1.1.1.37). Catalysed by malate dehydrogenase: mdh (TTX_1427).

This pathway is Cysteine and methionine metabolism - Thermoproteus tenax.
KEGG pathway ttn00270
Class: Metabolism > Amino acid metabolism
